Gut microbiome atlas model msp_0888: Lipopolysaccharide biosynthesis
Organism: unclassified Muribaculaceae (metagenomic species pangenome msp_0888)
12 reactions.
The model file names no subsystems; reactions are grouped by the subsystem or pathway that their identifiers have in BiGG, VMH, KEGG or MetaCyc, so a group may be only a fragment of its pathway.

1. 2-Dehydro-3-deoxy-D-octonate-8-phosphate (rxn02331), EC 2.5.1.55, 4.1.2.16
   H2O + Phosphoenolpyruvate + D-Arabinose5-phosphate → Phosphate + H+ + 3-Deoxy-D-manno-octulosonate8-phosphate  (cytosol)

2. 3-Deoxy-D-manno-octulosonate-8-phosphate 8-phosphohydrolase (rxn02404), EC 3.1.3.45
   H2O + 3-Deoxy-D-manno-octulosonate8-phosphate → Phosphate + H+ + KDO  (cytosol)

3. CTP:3-deoxy-D-manno-octulosonate cytidylyltransferase (rxn02405), EC 2.7.7.38
   CTP + KDO → PPi + CMP-KDO  (cytosol)

4. 3-deoxy-D-manno-octulosonic acid transferase (rxn03182), EC 2.-.-.-
   CMP-KDO + Lipid IV(A) ⇌ CMP + KDO-lipid IV(A)  (cytosol)

5. 3-deoxy-D-manno-octulosonic acid transferase (rxn03439), EC 2.-.-.-
   CMP-KDO + KDO-lipid IV(A) ⇌ CMP + kdo2-lipid iva  (cytosol)

6. Endotoxin Synthesis (lauroyl transferase) (rxn06865), EC 2.3.1.-
   kdo2-lipid iva + Dodecanoyl-ACP → Lauroyl-KDO2-lipid IV(A) + ACP  (cytosol)

7. (R)-3-Hydroxytetradecanoly-[acyl-carrier-protein]:UDP-N-acetyl- (rxn06729), EC 2.3.1.129
   UDP-N-acetylglucosamine + HMA → UDP-3-O-(beta-hydroxymyristoyl)-N-acetylglucosamine + ACP  (cytosol)

8. UDP-3-O-acetylglucosamine deacetylase (rxn03146), EC 3.5.1.-
   H2O + UDP-3-O-(beta-hydroxymyristoyl)-N-acetylglucosamine → Acetate + UDP-3-O-(beta-hydroxymyristoyl)-D-glucosamine  (cytosol)

9. UDP-3-O-(3-hydroxymyristoyl)glucosamine acyltransferase (rxn06723), EC 2.3.1.-
   UDP-3-O-(beta-hydroxymyristoyl)-D-glucosamine + HMA → H+ + UDP-2,3-bis(3-hydroxytetradecanoyl)glucosamine + ACP  (cytosol)

10. UDP-2,3-bis(3-hydroxytetradecanoyl)glucosamine diphosphatase (rxn03130), EC 3.6.1.-
   H2O + UDP-2,3-bis(3-hydroxytetradecanoyl)glucosamine → UMP + Lipid X  (cytosol)

11. UDP-2,3-bis(3-hydroxytetradecanoyl)-beta-D-glucosamine:2,3-bis-(3- (rxn03159), EC 2.4.1.182
   UDP-2,3-bis(3-hydroxytetradecanoyl)glucosamine + Lipid X ⇌ UDP + Lipid A disaccharide  (cytosol)

12. ATP:2,3,2',3'-tetrakis(3-hydroxytetradecanoyl)-D-glucosaminyl-beta- (rxn03181), EC 2.7.1.130
   ATP + Lipid A disaccharide → ADP + Lipid IV(A)  (cytosol)